MapMan bin: Vesicle trafficking > post-Golgi trafficking > vesicle tethering > TRAPP-II complex-specific components
Species: Brachypodium distachyon
Database: MapMan bin assignment (PLAZA 5.0)
Identifier: 22.3.4.6
Parent bin: Vesicle trafficking > post-Golgi trafficking > vesicle tethering
Child terms with annotated genes: Vesicle trafficking > post-Golgi trafficking > vesicle tethering > TRAPP-II complex-specific components > component TRS120/VAN4 (1); Vesicle trafficking > post-Golgi trafficking > vesicle tethering > TRAPP-II complex-specific components > component TRS130/CLUB (1); Vesicle trafficking > post-Golgi trafficking > vesicle tethering > TRAPP-II complex-specific components > component TRAPPC2L (1); Vesicle trafficking > post-Golgi trafficking > vesicle tethering > TRAPP-II complex-specific components > component TRAPPC13 (1); Vesicle trafficking > post-Golgi trafficking > vesicle tethering > TRAPP-II complex-specific components > plant-specific component TRIPP (1)

Vesicle trafficking > post-Golgi trafficking > vesicle tethering > TRAPP-II complex-specific components > component TRS120/VAN4 (1):
- LOC100825991 (trafficking protein particle complex II-specific subunit 120 homolog)

Vesicle trafficking > post-Golgi trafficking > vesicle tethering > TRAPP-II complex-specific components > component TRS130/CLUB (1):
- LOC100833417 (trafficking protein particle complex II-specific subunit 130 homolog)

Vesicle trafficking > post-Golgi trafficking > vesicle tethering > TRAPP-II complex-specific components > component TRAPPC2L (1):
LOC100836908

Vesicle trafficking > post-Golgi trafficking > vesicle tethering > TRAPP-II complex-specific components > component TRAPPC13 (1):
- LOC100836572 (trafficking protein particle complex subunit 13)

Vesicle trafficking > post-Golgi trafficking > vesicle tethering > TRAPP-II complex-specific components > plant-specific component TRIPP (1):
- LOC100846542 (uncharacterized LOC100846542)
